Organism: Rickettsia philipii str. 364D. Proteins placed by automatic annotation (unreviewed entries).

Sub-pathway: phosphatidylglycerol from CDP-diacylglycerol
Step 2 of 2: phosphatidylglycerophosphatase (EC 3.1.3.27). Genes: RSA_06420 (H6PV63)
  a 1,2-diacyl-sn-glycero-3-phospho-(1'-sn-glycero-3'-phosphate) + H2O = a 1,2-diacyl-sn-glycero-3-phospho-(1'-sn-glycerol) + phosphate [RHEA:33751]

Pathway: phosphatidylglycerol biosynthesis (phospholipid metabolism) in Rickettsia philipii str. 364D.
